Organism: Daphoenositta chrysoptera. Proteins placed by automatic annotation (unreviewed entries).

Member: thymidylate synthase (EC 2.1.1.45). Genes: Tyms (DAPCHR_R12262, A0A7K6F6S6)
  dUMP + (6R)-5,10-methylene-5,6,7,8-tetrahydrofolate = 7,8-dihydrofolate + dTMP [RHEA:12104]

Pathway: dTTP biosynthesis (pyrimidine metabolism) in Daphoenositta chrysoptera.
